Pyridoxine 5'-phosphate biosynthesis in Bombyx mandarina

Class: Cofactor biosynthesis. Proteins placed by automatic annotation (unreviewed entries).

Sub-pathway: pyridoxine 5'-phosphate from D-erythrose 4-phosphate
Step 3 of 5: phosphoserine transaminase (EC 2.6.1.52). Genes: LOC114239740 (A0A6J2J9U1)
  4-(phosphooxy)-L-threonine + 2-oxoglutarate = (R)-3-hydroxy-2-oxo-4-phosphooxybutanoate + L-glutamate [RHEA:16573]
  O-phospho-L-serine + 2-oxoglutarate = 3-phosphooxypyruvate + L-glutamate [RHEA:14329]
